# Susd4
Organism: Mus musculus (translated from human by orthology)
Identifier: Q8BH32
Protein name: Sushi domain-containing protein 4

Regulation collected from pathway and interaction resources:
- Ar (Androgen receptor) regulates transcription of Susd4 [HTRIdb; PMID 20610535]